# Chromatin organisation > nucleosome remodeling > SWI/SNF chromatin remodeling complexes

Organism: Carpinus fangiana
Source: MapMan bin assignment (PLAZA 5.0)

Chromatin organisation > nucleosome remodeling > SWI/SNF chromatin remodeling complexes > core modules (11):
- Cfa015506
- Cfa015754
- Cfa010775
- Cfa005013
- Cfa015609
- Cfa018563
- Cfa014139
- Cfa018763
- Cfa007234
- Cfa018834
- Cfa003903

Chromatin organisation > nucleosome remodeling > SWI/SNF chromatin remodeling complexes > BAF-type modules (6):
Cfa020326 Cfa020278 Cfa014099 Cfa006389 Cfa000116 Cfa016080

Chromatin organisation > nucleosome remodeling > SWI/SNF chromatin remodeling complexes > plant-specific components (4):
Cfa019314 Cfa003303 Cfa007658 Cfa008407

Identifier: 12.4.1
Parent bin: Chromatin organisation > nucleosome remodeling
Child terms with annotated genes: Chromatin organisation > nucleosome remodeling > SWI/SNF chromatin remodeling complexes > core modules (11); Chromatin organisation > nucleosome remodeling > SWI/SNF chromatin remodeling complexes > BAF-type modules (6); Chromatin organisation > nucleosome remodeling > SWI/SNF chromatin remodeling complexes > plant-specific components (4)
